Organism: Bartonella rattimassiliensis 15908. Proteins placed by automatic annotation (unreviewed entries).

Member: tRNA (guanine(46)-N(7))-methyltransferase (EC 2.1.1.33). Genes: trmB (MCY_01232, J0Z7H4)
  guanosine(46) in tRNA + S-adenosyl-L-methionine = N(7)-methylguanosine(46) in tRNA + S-adenosyl-L-homocysteine [RHEA:42708]

Pathway: N(7)-methylguanine-tRNA biosynthesis (trna modification) in Bartonella rattimassiliensis 15908.
